One subsystem of EMBL GEMs Solibacillus silvestris DSM 12223, a genome-scale metabolic model of Solibacillus silvestris DSM 12223: 6 reactions and 5 genes.
The model file names no subsystems; reactions are grouped by the subsystem or pathway that their identifiers have in BiGG, VMH, KEGG or MetaCyc, so a group may be only a fragment of its pathway.

1. 2-dehydro-3-deoxy-phosphogluconate aldolase, EC 4.1.2.55
   2-Dehydro-3-deoxy-D-gluconate 6-phosphate => Glyceraldehyde 3-phosphate + Pyruvate  (cytosol)
   Genes: WP_008405609.1

2. Transaldolase, EC 2.2.1.2
   Glyceraldehyde 3-phosphate + Sedoheptulose 7-phosphate <=> D-Erythrose 4-phosphate + D-Fructose 6-phosphate  (cytosol)
   Genes: WP_008404490.1

3. Transketolase, EC 2.2.1.1
   D-Erythrose 4-phosphate + D-Xylulose 5-phosphate <=> D-Fructose 6-phosphate + Glyceraldehyde 3-phosphate  (cytosol)
   Genes: WP_008407574.1

4. Transketolase, EC 2.2.1.1
   Alpha-D-Ribose 5-phosphate + D-Xylulose 5-phosphate <=> Glyceraldehyde 3-phosphate + Sedoheptulose 7-phosphate  (cytosol)
   Genes: WP_008407574.1

5. Ribose-5-phosphate isomerase, EC 5.3.1.6
   Alpha-D-Ribose 5-phosphate <=> D-Ribulose 5-phosphate  (cytosol)
   Genes: WP_008404461.1

6. Ribulose 5-phosphate 3-epimerase, EC 5.1.3.1
   D-Ribulose 5-phosphate <=> D-Xylulose 5-phosphate  (cytosol)
   Genes: WP_008403342.1

Subsystem: Pentose phosphate pathway